# DNA replication - Paenibacillus albicereus
KEGG pathway palr03030
Organism: Paenibacillus albicereus (Prokaryotes > Bacteria > Bacilli > Paenibacillus)
Projected from a reference pathway through KEGG orthologs, so not all of it need apply to this organism.
Class: Genetic Information Processing > Replication and repair

[Genes]
  HGI30_16470: DNA polymerase III subunit alpha [K02337; EC 2.7.7.7]
  HGI30_16565: hypothetical protein [K02337; EC 2.7.7.7]
  HGI30_12220: PolC-type DNA polymerase III [K03763; EC 2.7.7.7]
  dnaX (HGI30_01260): DNA polymerase III subunit gamma/tau [K02343; EC 2.7.7.7]
  holB (HGI30_00100): DNA polymerase III subunit delta' [K02341; EC 2.7.7.7]
  holA (HGI30_14200): DNA polymerase III subunit delta [K02340; EC 2.7.7.7]
  dnaN (HGI30_00010): DNA polymerase III subunit beta [K02338; EC 2.7.7.7]
  HGI30_15030: replicative DNA helicase [K02314; EC 5.6.2.3]
  HGI30_16005: replicative DNA helicase [K02314; EC 5.6.2.3]
  dnaB (HGI30_22850): replicative DNA helicase [K02314; EC 5.6.2.3]
  HGI30_13855: DNA primase [K02316; EC 2.7.7.101]
  ssb (HGI30_22895): single-stranded DNA-binding protein [K03111]
  rnhA (HGI30_20380): ribonuclease HI [K03469; EC 3.1.26.4]
  HGI30_12510: ribonuclease HII [K03470; EC 3.1.26.4]
  polA (HGI30_07885): DNA polymerase I [K02335; EC 2.7.7.7]
  ligA (HGI30_02800): NAD-dependent DNA ligase LigA [K01972; EC 6.5.1.2]
